fatty acid beta-oxidation II (peroxisome) in Brachybacterium epidermidis
Subsystem of 2781983.3 (emmamglass/ProbioticsAndWomensHealth), a genome-scale metabolic model of Brachybacterium epidermidis. It holds 3 reactions and 2 genes.
The model file names no subsystems; reactions are grouped by the subsystem or pathway that their identifiers have in BiGG, VMH, KEGG or MetaCyc, so a group may be only a fragment of its pathway.
Identifiers like brr:C1N80_07240 are KEGG genes, often of other species, which seem to stand in for this genome's matching genes.

1. Acyl-Coa Oxidase (rxn35692_c), EC 1.3.3.6
   Myristoyl-CoA + O2 -> (2E)-Tetradecenoyl-CoA + H2O2  (cytosol)
   Genes: brr:C1N80_07240 or cdo:CDOO_09020

2. Acyl-Coa Oxidase (rxn35691_c), EC 1.3.3.6
   Palmitoyl-CoA + O2 -> (2E)-Hexadecenoyl-CoA + H2O2  (cytosol)
   Genes: brr:C1N80_07240 or cdo:CDOO_09020

3. Acyl-Coa Oxidase (rxn35693_c), EC 1.3.3.6
   Hexanoyl-CoA + O2 -> (2E)-Hexenoyl-CoA + H2O2  (cytosol)
   Genes: brr:C1N80_07240 or cdo:CDOO_09020

Genes: brr:C1N80_07240, cdo:CDOO_09020